Pathway: Tyrosine metabolism - Capnocytophaga sp. H4358
KEGG pathway caph00350
Organism: Capnocytophaga sp. H4358 (Prokaryotes > Bacteria > Bacteroidota > Capnocytophaga)
Derived from the reference map by orthology, which does not show that the pathway is active here.
Class: Metabolism > Amino acid metabolism

Reactions:
- L-Tyrosine <=> 3-(4-Hydroxyphenyl)pyruvate. L-Tyrosine + 2-Oxoglutarate <=> 3-(4-Hydroxyphenyl)pyruvate + L-Glutamate (R00734, EC 2.6.1.1). Catalysed by aspartate aminotransferase: CGC49_10365, CGC49_10420.
- Succinate semialdehyde => Succinate. Succinate semialdehyde + NAD+ + H2O <=> Succinate + NADH + H+ (R00713, EC 1.2.1.16). Catalysed by succinate-semialdehyde dehydrogenase / glutarate-semialdehyde dehydrogenase: CGC49_02660.
- Succinate semialdehyde => Succinate. Succinate semialdehyde + NADP+ + H2O <=> Succinate + NADPH + H+ (R00714, EC 1.2.1.16, 1.2.1.79). Catalysed by succinate-semialdehyde dehydrogenase / glutarate-semialdehyde dehydrogenase: CGC49_02660.
